Basal transcription factors - Labrus mixtus (cuckoo wrasse)
KEGG pathway lmix03022
Organism: Labrus mixtus (cuckoo wrasse) (Eukaryotes > Animals > Fishes > other Teleostei)
Derived from the reference map by orthology, which does not show that the pathway is active here.
Class: Genetic Information Processing > Transcription

Genes
cdk7 (132974176): (RefSeq) cyclin-dependent kinase 7 [K02202; EC 2.7.11.22, 2.7.11.23]
132955905: uncharacterized protein LOC132955905 [K03120]
tbp (132976930): (RefSeq) TATA-box-binding protein [K03120]
tbpl1 (132985061): (RefSeq) TATA box-binding protein-like 1 [K03120]
tbpl2 (132993787): (RefSeq) TATA box-binding protein-like 2 [K03120]
gtf2a2 (132982280): transcription initiation factor TFIIA small subunit [K03123]
gtf2b (132978355): transcription initiation factor TFIIB [K03124]
taf1 (132988215): (RefSeq) transcription initiation factor TFIID subunit 1 isoform X1 [K03125; EC 2.3.1.48, 2.7.11.1]
taf12 (132983754): transcription initiation factor TFIID subunit 12 [K03126]
taf13 (132990215): transcription initiation factor TFIID subunit 13 [K03127]
taf2 (132983319): transcription initiation factor TFIID subunit 2 [K03128]
taf5l (132982639): transcription initiation factor TFIID subunit 5 [K03130]
taf5 (132984304): transcription initiation factor TFIID subunit 5 [K03130]
taf6l (132958309): transcription initiation factor TFIID subunit 6 [K03131]
taf6 (132988889): transcription initiation factor TFIID subunit 6 [K03131]
taf7 (132982151): transcription initiation factor TFIID subunit 7 [K03132]
taf10 (132989410): transcription initiation factor TFIID subunit 10 [K03134]
taf11 (132989728): transcription initiation factor TFIID subunit 11 [K03135]
gtf2e1 (132986989): transcription initiation factor TFIIE subunit alpha [K03136]
gtf2e2 (132992112): transcription initiation factor TFIIE subunit beta [K03137]
gtf2f1 (132995284): transcription initiation factor TFIIF subunit alpha [K03138]
gtf2h1 (132972605): transcription initiation factor TFIIH subunit 1 [K03141]
gtf2h2 (132973842): transcription initiation factor TFIIH subunit 2 [K03142]
gtf2h3 (132974693): transcription initiation factor TFIIH subunit 3 [K03143]
gtf2h4 (132991280): transcription initiation factor TFIIH subunit 4 [K03144]
ccnh (132974102): cyclin H [K06634]
mnat1 (132993724): CDK-activating kinase assembly factor MAT1 [K10842]
ercc3 (132972563): (RefSeq) general transcription and DNA repair factor IIH helicase subunit XPB [K10843; EC 5.6.2.4]
ercc2 (132980851): (RefSeq) general transcription and DNA repair factor IIH helicase subunit XPD [K10844; EC 5.6.2.3]
gtf2h5 (132984936): TFIIH basal transcription factor complex TTD-A subunit [K10845]
taf9 (132988358): transcription initiation factor TFIID subunit 9 [K14535]
taf8 (132990043): transcription initiation factor TFIID subunit 8 [K14649]
taf3 (132972699): transcription initiation factor TFIID subunit 3 [K14650]
